One subsystem of AGORA2 Collinsella tanakaei YIT 12063, a genome-scale metabolic model of Collinsella tanakaei YIT 12063, version 2.01: 7 reactions and 9 genes.

- 2-Hydroxybutyrate + Nicotinamide adenine dinucleotide ⇌ 2-Oxobutanoate + proton + Nicotinamide adenine dinucleotide - reduced in the cytosol. 2-Hydroxybutyrate:NAD+ Oxidoreductase (EC 1.1.1.27), encoded by g.27481.CDS.141 or g.27481.CDS.721. Rhea 36374; KEGG R01000; MetaNetX MNXR94796.
- 2-Oxobutanoate + Coenzyme A → Formate + Propanoyl-CoA in the cytosol. 2-Oxobutanoate formate lyase (EC 2.3.1.54), encoded by g.27481.CDS.899 or g.27481.CDS.275 or g.27481.CDS.149. MetaNetX MNXR3938.
- hydrogenphosphate + Propanoyl-CoA → Coenzyme A + Propanoyl phosphate in the cytosol. Phosphate acetyltransferase (EC 2.3.1.8), encoded by g.27481.CDS.189. MetaNetX MNXR4501.
- ADP + Propanoyl phosphate ⇌ ATP + Propionate in the cytosol. Propionate kinase (EC 2.7.2.1), encoded by g.27481.CDS.48. MetaNetX MNXR4375.
- (S)-methylmalonyl-CoA(5-) + Pyruvate ⇌ Oxaloacetate + Propanoyl-CoA in the cytosol. S 2 Methyl 3 oxopropanoyl CoA pyruvate carboxyltransferase, encoded by g.27481.CDS.514. MetaNetX MNXR84576.
- Malonyl-CoA + Pyruvate ⇌ Acetyl-CoA + Oxaloacetate in the cytosol. Malonyl CoA pyruvate carboxytransferase, encoded by g.27481.CDS.514. MetaNetX MNXR14578.
- Coenzyme A + 3-oxopropanoate + Nicotinamide adenine dinucleotide phosphate ⇌ proton + Malonyl-CoA + Nicotinamide adenine dinucleotide phosphate - reduced in the cytosol. 3-Oxopropanoate:NADP+ oxidoreductase (decarboxylating, CoA-acetylating), encoded by g.27481.CDS.946. MetaNetX MNXR8994.

Genes: g.27481.CDS.141, g.27481.CDS.721, g.27481.CDS.514, g.27481.CDS.946, g.27481.CDS.899, g.27481.CDS.275, g.27481.CDS.149, g.27481.CDS.48, g.27481.CDS.189

Subsystem: Propanoate metabolism